CDP-diacylglycerol biosynthesis in Butyrivibrio proteoclasticus B316

Class: Phospholipid metabolism. Proteins placed by automatic annotation (unreviewed entries).

Sub-pathway: CDP-diacylglycerol from sn-glycerol 3-phosphate
Step 3 of 3: phosphatidate cytidylyltransferase (EC 2.7.7.41). Genes: cdsA1 (bpr_I0956, E0S1M3)
  a 1,2-diacyl-sn-glycero-3-phosphate + CTP + H(+) = a CDP-1,2-diacyl-sn-glycerol + diphosphate [RHEA:16229]
